Thiamine diphosphate biosynthesis in Pseudoalteromonas ulvae

Class: Cofactor biosynthesis. Proteins placed by automatic annotation (unreviewed entries).

Sub-pathway: thiamine phosphate from 4-amino-2-methyl-5-diphosphomethylpyrimidine and 4-methyl-5-(2-phosphoethyl)-thiazole
Step 1 of 1: thiamine phosphate synthase (EC 2.5.1.3). Genes: thiE (B1199_11395, A0A244CPW1)
  2-(2-carboxy-4-methylthiazol-5-yl)ethyl phosphate + 4-amino-2-methyl-5-(diphosphooxymethyl)pyrimidine + 2 H(+) = thiamine phosphate + CO2 + diphosphate [RHEA:47848]
  4-methyl-5-(2-phosphooxyethyl)-thiazole + 4-amino-2-methyl-5-(diphosphooxymethyl)pyrimidine + H(+) = thiamine phosphate + diphosphate [RHEA:22328]
  2-[(2R,5Z)-2-carboxy-4-methylthiazol-5(2H)-ylidene]ethyl phosphate + 4-amino-2-methyl-5-(diphosphooxymethyl)pyrimidine + 2 H(+) = thiamine phosphate + CO2 + diphosphate [RHEA:47844]

Sub-pathway: thiamine diphosphate from thiamine phosphate
Step 1 of 1: thiamine-phosphate kinase (EC 2.7.4.16). Genes: thiL (B1199_12630, A0A244CQJ5)
  thiamine phosphate + ATP = thiamine diphosphate + ADP [RHEA:15913]

Not placed at a step:
Member: tRNA uracil 4-sulfurtransferase (EC 2.8.1.4). Genes: thiI (B1199_11075, A0A244CPS5)
  [ThiI sulfur-carrier protein]-S-sulfanyl-L-cysteine + a uridine in tRNA + 2 reduced [2Fe-2S]-[ferredoxin] + ATP + H(+) = [ThiI sulfur-carrier protein]-L-cysteine + a 4-thiouridine in tRNA + 2 oxidized [2Fe-2S]-[ferredoxin] + AMP + diphosphate [RHEA:24176]
  [ThiS sulfur-carrier protein]-C-terminal Gly-Gly-AMP + S-sulfanyl-L-cysteinyl-[cysteine desulfurase] + AH2 = [ThiS sulfur-carrier protein]-C-terminal-Gly-aminoethanethioate + L-cysteinyl-[cysteine desulfurase] + A + AMP + 2 H(+) [RHEA:43340]
Member: phosphomethylpyrimidine synthase (EC 4.1.99.17). Genes: thiC (B1199_11375, A0A244CPW2)
  5-amino-1-(5-phospho-beta-D-ribosyl)imidazole + S-adenosyl-L-methionine = 4-amino-2-methyl-5-(phosphooxymethyl)pyrimidine + CO + 5'-deoxyadenosine + formate + L-methionine + 3 H(+) [RHEA:24840]
Member: thiazole synthase (EC 2.8.1.10). Genes: thiG (B1199_11390, A0A244CR37)
  [ThiS sulfur-carrier protein]-C-terminal-Gly-aminoethanethioate + 2-iminoacetate + 1-deoxy-D-xylulose 5-phosphate = [ThiS sulfur-carrier protein]-C-terminal Gly-Gly + 2-[(2R,5Z)-2-carboxy-4-methylthiazol-5(2H)-ylidene]ethyl phosphate + 2 H2O + H(+) [RHEA:26297]
